Organism: Ananas comosus
Source: MapMan bin assignment (PLAZA 5.0)

Genes assigned to this bin (1):
- Aco010078

MapMan bin: RNA processing > RNA surveillance > mRNA deadenylation-dependent decay > mRNA decapping complex > hydrolase component DCP2
Identifier: 16.4.2.2.2
Parent bin: RNA processing > RNA surveillance > mRNA deadenylation-dependent decay > mRNA decapping complex
